A KEGG organism pathway
Organism: Pieris rapae (cabbage white) (Eukaryotes > Animals > Insects > Lepidoptera)
The steps and any description are KEGG's general ones. This genome's genes are matched to them by orthology.

[Reaction sequence 1]
1) trans,trans-Farnesyl diphosphate => (2E,6E)-Farnesol. trans,trans-Farnesyl diphosphate + 2 H2O <=> (2E,6E)-Farnesol + 2 Orthophosphate (R08144, EC 3.1.3.-). Catalysed by farnesyl diphosphate phosphatase: 111001556.
2) (2E,6E)-Farnesol => 2-trans,6-trans-Farnesal. (2E,6E)-Farnesol + NADP+ <=> 2-trans,6-trans-Farnesal + NADPH + H+ (R03264, EC 1.1.1.216). Catalysed by NADP+-dependent farnesol dehydrogenase: 110991447.
3) 2-trans,6-trans-Farnesal => Farnesoic acid. 2-trans,6-trans-Farnesal + NAD+ + H2O <=> Farnesoic acid + NADH + H+ (R08146, EC 1.2.1.3). Catalysed by aldehyde dehydrogenase (NAD+): 111000584, 111003208, 111003209, 110992247, 110997655.
4) Farnesoic acid => Methyl farnesoate. Farnesoic acid + S-Adenosyl-L-methionine <=> Methyl farnesoate + S-Adenosyl-L-homocysteine (R08147, EC 2.1.1.325). Catalysed by juvenile hormone-III synthase: 110992253, 110992262, 110992273, 110992275, 110992276, 110992278, 110992279.
5) Methyl farnesoate => Juvenile hormone III. Methyl farnesoate + [Reduced NADPH---hemoprotein reductase] + Oxygen <=> Juvenile hormone III + [Oxidized NADPH---hemoprotein reductase] + H2O (R08148, EC 1.14.14.127). Catalysed by methyl farnesoate epoxidase / farnesoate epoxidase: P450 (110999807).
6) From the product of step 3: Farnesoic acid => Juvenile hormone III acid. Farnesoic acid + [Reduced NADPH---hemoprotein reductase] + Oxygen <=> Juvenile hormone III acid + [Oxidized NADPH---hemoprotein reductase] + H2O (R10925, EC 1.14.14.128). Catalysed by methyl farnesoate epoxidase / farnesoate epoxidase: P450.
7) Juvenile hormone III acid => Juvenile hormone III. Juvenile hormone III acid + S-Adenosyl-L-methionine <=> Juvenile hormone III + S-Adenosyl-L-homocysteine (R08151, EC 2.1.1.325). Catalysed by juvenile hormone-III synthase: 110992253, 110992262, 110992273, 110992275, 110992276, 110992278, 110992279.

[Reaction sequence 2]
1) 2,22,25-Trideoxyecdysone <=> 2,22-Dideoxyecdysone (R08133, EC 1.14.-.-). Catalysed by ecdysteroid 25-hydroxylase: phtm (110994649).
2) 2,22-Dideoxyecdysone => 2-Deoxyecdysone. 2,22-Dideoxyecdysone + Oxygen + 2 Reduced adrenal ferredoxin + 2 H+ <=> 2-Deoxyecdysone + 2 Oxidized adrenal ferredoxin + H2O (R08134, EC 1.14.15.44). Catalysed by 3-dehydro-2,22-dideoxyecdysone 22-hydroxylase: dib (110994687).
3) 2-Deoxyecdysone <=> Ecdysone (R08135, EC 1.14.-.-). Catalysed by ecdysteroid 2-hydroxylase: sad (110995102).
4) Ecdysone => 20-Hydroxyecdysone. Ecdysone + Reduced acceptor + Oxygen <=> 20-Hydroxyecdysone + Acceptor + H2O (R02374, EC 1.14.99.22). Catalysed by ecdysone 20-monooxygenase: shd (110995369).

[Further reactions]
- Juvenile hormone III acid => (10S)-Juvenile hormone III acid diol. Juvenile hormone III acid + H2O <=> (10S)-Juvenile hormone III acid diol (R08152). Catalysed by juvenile hormone epoxide hydrolase: Jheh-lp1 (110993270), 110993778, Jheh-lp3 (110995134), Jheh-lp4 (111003294).
- Juvenile hormone III => (10S)-Juvenile hormone III diol. Juvenile hormone III + H2O <=> (10S)-Juvenile hormone III diol (R08153). Catalysed by juvenile hormone epoxide hydrolase: Jheh-lp1, 110993778, Jheh-lp3, Jheh-lp4.
- 20-Hydroxyecdysone <=> 20,26-Dihydroxyecdysone (R08143, EC 1.14.-.-). Catalysed by 26-hydroxylase: Cyp18a1 (110994648), 110994642.
- Cholesterol => 7-Dehydrocholesterol. Cholesterol + Oxygen + NADH + H+ <=> 7-Dehydrocholesterol + NAD+ + 2 H2O (R11007, EC 1.14.19.21). Catalysed by cholesterol 7-desaturase: nvd (110997305).
- 7-Dehydrocholesterol <=> 14alpha-Hydroxy-5beta-cholest-7-ene-3,6-dione (R08132). Catalysed by cytochrome P450 family 307 subfamily A: Cyp307a1 (110997309).
- 14alpha-Hydroxy-5beta-cholest-7-ene-3,6-dione <=> 2,22-Dideoxy-3-dehydroecdysone (R08136, EC 1.14.-.-). Catalysed by ecdysteroid 25-hydroxylase: phtm.
- 2,22-Dideoxy-3-dehydroecdysone => 3-Dehydro-2-deoxyecdysone. 2,22-Dideoxy-3-dehydroecdysone + Oxygen + 2 Reduced adrenal ferredoxin + 2 H+ <=> 3-Dehydro-2-deoxyecdysone + 2 Oxidized adrenal ferredoxin + H2O (R08138, EC 1.14.15.44). Catalysed by 3-dehydro-2,22-dideoxyecdysone 22-hydroxylase: dib.
- 3-Dehydro-2-deoxyecdysone <=> 3-Dehydroecdysone (R08139, EC 1.14.-.-). Catalysed by ecdysteroid 2-hydroxylase: sad.
- Cholesterol => 7-Dehydrocholesterol. Cholesterol + Oxygen + NADPH + H+ <=> 7-Dehydrocholesterol + NADP+ + 2 H2O (R11008, EC 1.14.19.21). Catalysed by cholesterol 7-desaturase: nvd.

The pathway described above: Insect hormone biosynthesis - Pieris rapae (cabbage white)
KEGG pathway prap00981
Class: Metabolism > Metabolism of terpenoids and polyketides

[Modules complete in this genome]
- Molting hormone biosynthesis, insects, 2,22,25-trideoxyecdysone => ecdysone => 20-hydroxyecdysone (M01013)
- Juvenile hormone biosynthesis, insects, farnesyl-PP => juvenile hormone III (M01047)
